A KEGG organism pathway
Organism: Loxodonta africana (African savanna elephant) (Eukaryotes > Animals > Mammals > Proboscidea)
The steps and any description are KEGG's general ones. This genome's genes are matched to them by orthology.

## Interactions and regulation (reference wiring, genes placed by orthology)
  Key: -> activation, -| inhibition, => induced expression, =| repressed expression, --- binding, -+- dissociation, ..> indirect effect, -/- lost interaction, ... state change.
  the complex of IGF1R + INS -> IRS1 group (IRS1, IRS2, IRS4, 100660353 [IRS3])
  the complex of IGF1R + INS -> KRAS group (KRAS, NRAS, MRAS, RRAS, RRAS2) (indirect effect)
  IRS1 group -> PIK3CA group (PIK3CA, PIK3CB, PIK3CD, PIK3R1, PIK3R2, PIK3R3)
  PIK3CA group -> Phosphatidylinositol-3,4,5-trisphosphate (phosphorylation)
  Phosphatidylinositol-3,4,5-trisphosphate -> PDPK1
  PDPK1 -> AKT3/AKT1/AKT2 (phosphorylation)
  AKT3/AKT1/AKT2 -| the complex of TSC2 + TSC1 (phosphorylation)
  the complex of TSC2 + TSC1 -| RHEB
  RHEB -> the complex of RPTOR + DEPTOR + MTOR + AKT1S1 + MLST8
  the complex of RPTOR + DEPTOR + MTOR + AKT1S1 + MLST8 -> IGBP1; RPS6KB1/RPS6KB2
  the complex of RPTOR + DEPTOR + MTOR + AKT1S1 + MLST8 -| ULK1/ULK2; ATG13 (phosphorylation)
  RPS6KB1/RPS6KB2 -| IRS1 group (indirect effect)
  IGBP1 -> PPP2CA/PPP2CB
  PPP2CA/PPP2CB -| ULK1/ULK2 (dephosphorylation)
  ULK1/ULK2 -> ATG2B/ATG2A; RB1CC1; ATG13; BECN2/BECN1; AMBRA1; SMCR8 (phosphorylation)
  ULK1/ULK2 -> ATG14
  ULK1/ULK2 --- ATG101
  ATG13 -> ATG9B/ATG9A; ATG14; VMP1
  ATG13 --- RB1CC1; ATG101
  RB1CC1 -> ATG16L1/ATG16L2
  VMP1 -> BECN2/BECN1
  BECN2/BECN1 -> NRBF2; PIK3C3
  NRBF2 -> PIK3C3
  PIK3C3 -> 1-Phosphatidyl-D-myo-inositol (phosphorylation)
  ATG14 -> NRBF2
  ATG14 --- BECN2/BECN1
  ATG2B/ATG2A --- WIPI2 group (WIPI2, WIPI1, WDR45, WDR45B)
  WIPI2 group -> ATG16L1/ATG16L2
  AMBRA1 -> BECN2/BECN1 (phosphorylation)
  AMBRA1 -> TRAF6
  TRAF6 -> ULK1/ULK2 (ubiquitination)
  KRAS group -> PDPK1 (indirect effect)
  KRAS group -> RAF1
  RAF1 -> MAP2K1/MAP2K2 (phosphorylation)
  MAP2K1/MAP2K2 -> MAPK3/MAPK1 (phosphorylation)
  MAPK3/MAPK1 -> the complex of TSC2 + TSC1 (phosphorylation)
  PTEN -| Phosphatidylinositol-3,4,5-trisphosphate (dephosphorylation)
  DEPTOR -| MTOR
  the complex of TBK1 + TANK -> SMCR8 (phosphorylation)
  the complex of C9orf72 + WDR41 + SMCR8 -> RAB8A/RAB39B
  RAB8A/RAB39B --- GDP
  RAB8A/RAB39B --- GTP
  RAB8A/RAB39B -> SQSTM1
  RAB1A -> C9orf72
  C9orf72 --- ULK1/ULK2; ATG13; RB1CC1
  HIF1A -> DDIT4; BNIP3 (indirect effect)
  BNIP3 -| RHEB; the complex of BCL2 + BCL2L1
  the complex of BCL2 + BCL2L1 -| BECN2/BECN1
  DDIT4 -> the complex of TSC2 + TSC1
  PRKCD -> MAPK9/MAPK10/MAPK8
  MAPK9/MAPK10/MAPK8 -| the complex of BCL2 + BCL2L1 (phosphorylation)
  the complex of RRAGB/RRAGA + RRAGC/RRAGD -> the complex of RPTOR + DEPTOR + MTOR + AKT1S1 + MLST8
  MLST8 --- MTOR
  STK11 -> PRKAA1/PRKAA2 (phosphorylation)
  PRKAA1/PRKAA2 -> the complex of TSC2 + TSC1 (phosphorylation)
  PRKAA1/PRKAA2 -| RPTOR (phosphorylation)
  RPTOR --- MTOR
  CAMKK2 -> PRKAA1/PRKAA2 (phosphorylation)
  MAP3K7 -> PRKAA1/PRKAA2 (phosphorylation)
  PRKACB/PRKACA -| PRKAA1/PRKAA2; ULK1/ULK2; ATG13; GABARAP group (GABARAP, GABARAPL1, GABARAPL2, MAP1LC3C, MAP1LC3B, 100655546 [MAP1LC]) (phosphorylation)
  PRKACB/PRKACA -> AKT1S1 (phosphorylation)
  AKT1S1 -| MTOR; RPTOR
  ITPR1 -| BECN2/BECN1
  TP53INP2 -> VMP1; GABARAP group
  STX17 -> ATG14
  SUPT20H -> ATG9B/ATG9A
  SH3GLB1 -> UVRAG; ATG9B/ATG9A
  UVRAG -| ATG14 (indirect effect)
  UVRAG -> RUBCN; BECN2/BECN1
  RUBCN -| PIK3C3 (indirect effect)
  ERN1 -> MAPK9/MAPK10/MAPK8 (indirect effect)
  EIF2AK3 phosphorylates EIF2S1
  EIF2AK4 phosphorylates EIF2S1
  DAPK2/DAPK1/DAPK3 -> BECN2/BECN1 (phosphorylation)
  BAD -| the complex of BCL2 + BCL2L1
  HMGB1 -> BECN2/BECN1
  PIK3R4 -> PIK3C3
  MTMR4/MTMR3 -| 1-Phosphatidyl-1D-myo-inositol 3-phosphate (dephosphorylation)
  1-Phosphatidyl-1D-myo-inositol 3-phosphate -> WIPI2 group; ZFYVE1
  MTMR14 -| 1-Phosphatidyl-1D-myo-inositol 3-phosphate (dephosphorylation)
  ATG7 -> ATG12; GABARAP group
  ATG12 --- ATG5
  ATG10 -> ATG12
  ATG16L1/ATG16L2 --- the complex of ATG5 + ATG12
  RAB33B -> ATG16L1/ATG16L2
  the complex of ATG12 + ATG5 + ATG16L1/ATG16L2 -> GABARAP group (indirect effect)
  PRKCQ -> GABARAP group (indirect effect)
  ATG4D group (ATG4D, ATG4B, ATG4A, ATG4C) -> GABARAP group
  Phosphatidylethanolamine --- GABARAP group
  GABARAP group --- SQSTM1 group (SQSTM1, NBR1, OPTN, CALCOCO2, TAX1BP1, WDFY3)
  SQSTM1 group --- UBA52/RPS27A/UBB
  STX17 --- SNAP29
  SNAP29 --- VAMP8
  YKT6 --- SNAP29
  SNAP29 --- STX7
  GABARAP group --- EPG5; PLEKHM1; VPS11 group (VPS11, VPS16, VPS18, VPS33A, VPS39, VPS41); BIRC6; GORASP1/GORASP2
  EPG5 --- RAB7A/RAB7B/104847079 [RAB7A]
  GORASP1/GORASP2 --- LAMP1/LAMP2
  VPS11 group --- RAB7A/RAB7B/104847079 [RAB7A]
  PLEKHM1 --- RAB7A/RAB7B/104847079 [RAB7A]

## Genes
  PIK3R1 (100653731): phosphatidylinositol 3-kinase regulatory subunit alpha isoform X1 [K02649]
  WIPI2 (100653866): WD repeat domain phosphoinositide-interacting protein 2 isoform X2 [K17908]
  RPS6KB1 (100653946): ribosomal protein S6 kinase beta-1 isoform X1 [K04688; EC 2.7.11.1]
  NBR1 (100654232): next to BRCA1 gene 1 protein isoform X1 [K17987]
  MAPK9 (100654943): mitogen-activated protein kinase 9 isoform X1 [K04440; EC 2.7.11.24]
  ATG7 (100654976): ubiquitin-like modifier-activating enzyme ATG7 isoform X1 [K08337]
  IGF1R (100655087): insulin-like growth factor 1 receptor [K05087; EC 2.7.10.1]
  VMP1 (100655091): vacuole membrane protein 1 isoform X2 [K21248]
  ATG2B (100655153): autophagy-related protein 2 homolog B isoform X3 [K17906]
  100655546: microtubule-associated proteins 1A/1B light chain 3C-like [K10435]
  BCL2L1 (100655646): bcl-2-like protein 1 isoform X1 [K04570]
  RAF1 (100655727): RAF proto-oncogene serine/threonine-protein kinase isoform X1 [K04366; EC 2.7.11.1]
  WDR45 (100655767): WD repeat domain phosphoinositide-interacting protein 4 isoform X2 [K22991]
  BECN2 (100655829): LOW QUALITY PROTEIN: beclin-2 [K08334]
  RRAS (100656098): ras-related protein R-Ras isoform X3 [K07829]
  GORASP1 (100656325): Golgi reassembly-stacking protein 1 isoform X1 [K26797]
  RAB8A (100656411): ras-related protein Rab-8A [K07901]
  VPS11 (100656719): vacuolar protein sorting-associated protein 11 homolog isoform X2 [K20179]
  RRAGC (100656888): ras-related GTP-binding protein C isoform X1 [K16186]
  UVRAG (100656909): UV radiation resistance-associated gene protein isoform X2 [K21249]
  PRKACB (100656966): cAMP-dependent protein kinase catalytic subunit beta isoform X1 [K04345; EC 2.7.11.11]
  RAB7B (100657354): ras-related protein Rab-7b [K07898]
  PRKCQ (100657357): protein kinase C theta type [K18052; EC 2.7.11.13]
  LAMP1 (100657453): lysosome-associated membrane glycoprotein 1 [K06528]
  GORASP2 (100657509): Golgi reassembly-stacking protein 2 [K26797]
  AKT3 (100657536): RAC-gamma serine/threonine-protein kinase isoform X2 [K04456; EC 2.7.11.1]
  MAP2K2 (100657587): dual specificity mitogen-activated protein kinase kinase 2 [K04369; EC 2.7.12.2]
  SUPT20H (100657731): transcription factor SPT20 homolog [K21245]
  RPTOR (100657753): regulatory-associated protein of mTOR isoform X1 [K07204]
  PIK3CA (100657948): phosphatidylinositol 4,5-bisphosphate 3-kinase catalytic subunit alpha isoform [K00922; EC 2.7.1.153]
  GABARAP (100658035): gamma-aminobutyric acid receptor-associated protein [K08341]
  MTMR14 (100658106): myotubularin-related protein 14 isoform X1 [K18086; EC 3.1.3.64, 3.1.3.95]
  ULK2 (100658155): serine/threonine-protein kinase ULK2 [K08269; EC 2.7.11.1]
  MAPK3 (100658240): mitogen-activated protein kinase 3 [K04371; EC 2.7.11.24]
  PIK3CB (100658340): phosphatidylinositol 4,5-bisphosphate 3-kinase catalytic subunit beta isoform isoform X1 [K00922; EC 2.7.1.153]
  EIF2S1 (100658479): eukaryotic translation initiation factor 2 subunit 1 isoform X1 [K03237]
  NRAS (100659051): GTPase NRas [K07828]
  RAB39B (100659100): ras-related protein Rab-39B [K07925]
  PRKCD (100659245): protein kinase C delta type isoform X2 [K06068; EC 2.7.11.13]
  PRKAA1 (100659413): 5'-AMP-activated protein kinase catalytic subunit alpha-1 isoform X2 [K07198; EC 2.7.11.31]
  HIF1A (100659617): hypoxia-inducible factor 1-alpha [K08268]
  GABARAPL1 (100659994): gamma-aminobutyric acid receptor-associated protein-like 1 [K08341]
  PDPK1 (100660030): 3-phosphoinositide-dependent protein kinase 1 isoform X1 [K06276; EC 2.7.11.1]
  MTOR (100660112): LOW QUALITY PROTEIN: serine/threonine-protein kinase mTOR [K07203; EC 2.7.11.1]
  AKT1 (100660187): RAC-alpha serine/threonine-protein kinase [K04456; EC 2.7.11.1]
  100660353: insulin receptor substrate 3 [K17445]
  LAMP2 (100660500): lysosome-associated membrane glycoprotein 2 isoform X2 [K06528]
  PTEN (100660561): phosphatidylinositol 3,4,5-trisphosphate 3-phosphatase and dual-specificity protein phosphatase PTEN isoform X1 [K01110; EC 3.1.3.16, 3.1.3.48, 3.1.3.67]
  ATG5 (100660638): autophagy protein 5 isoform X4 [K08339]
  DEPTOR (100660668): LOW QUALITY PROTEIN: DEP domain-containing mTOR-interacting protein [K20402]
  CFLAR (100660836): CASP8 and FADD-like apoptosis regulator isoform X1 [K04724]
  ATG12 (100660929): ubiquitin-like protein ATG12 isoform X1 [K08336]
  TBK1 (100661026): serine/threonine-protein kinase TBK1 [K05410; EC 2.7.11.10]
  INS (100661112): insulin [K04526]
  RRAS2 (100661156): ras-related protein R-Ras2 isoform X1 [K07830]
  MTMR4 (100661164): myotubularin-related protein 4 isoform X1 [K18082; EC 3.1.3.48, 3.1.3.64, 3.1.3.95]
  100661420: cathepsin L1-like [K01365; EC 3.4.22.15]
  KRAS (100661512): GTPase KRas isoform X2 [K07827]
  ATG4D (100661638): cysteine protease ATG4D [K08342; EC 3.4.22.-]
  DDIT4 (100661709): LOW QUALITY PROTEIN: DNA damage-inducible transcript 4 protein [K08270]
  SNAP29 (100661762): synaptosomal-associated protein 29 [K08509]
  MRAS (100661766): ras-related protein M-Ras isoform X1 [K07831]
  100661985: cathepsin L1 [K01365; EC 3.4.22.15]
  PLEKHM1 (100662214): pleckstrin homology domain-containing family M member 1 isoform X1 [K23282]
  C9orf72 (100662462): guanine nucleotide exchange C9orf72 homolog [K23609]
  MTMR3 (100662519): myotubularin-related protein 3 isoform X3 [K18082; EC 3.1.3.48, 3.1.3.64, 3.1.3.95]
  RRAGB (100662618): ras-related GTP-binding protein B isoform X1 [K16185]
  WIPI1 (100663073): WD repeat domain phosphoinositide-interacting protein 1 isoform X2 [K17908]
  AKT2 (100663184): RAC-beta serine/threonine-protein kinase isoform X1 [K04456; EC 2.7.11.1]
  VPS41 (100663305): vacuolar protein sorting-associated protein 41 homolog isoform X1 [K20184]
  CTSD (100663561): cathepsin D [K01379; EC 3.4.23.5]
  ATG16L1 (100663732): LOW QUALITY PROTEIN: autophagy-related protein 16-1 [K17890]
  CTSB (100663899): cathepsin B [K01363; EC 3.4.22.1]
  ATG16L2 (100664028): autophagy-related protein 16-2 isoform X1 [K20868]
  PPP2CA (100664132): serine/threonine-protein phosphatase 2A catalytic subunit alpha isoform [K04382; EC 3.1.3.16]
  WDR41 (100664165): LOW QUALITY PROTEIN: WD repeat-containing protein 41 [K23610]
  ATG101 (100664422): autophagy-related protein 101 [K19730]
  VPS18 (100664585): vacuolar protein sorting-associated protein 18 homolog isoform X1 [K20181]
  IRS1 (100664968): insulin receptor substrate 1 [K16172]
  ITPR1 (100665028): LOW QUALITY PROTEIN: inositol 1,4,5-trisphosphate receptor type 1 [K04958]
  PIK3R2 (100665045): phosphatidylinositol 3-kinase regulatory subunit beta [K02649]
  MAPK1 (100665157): mitogen-activated protein kinase 1 [K04371; EC 2.7.11.24]
  STK11 (100665182): serine/threonine-protein kinase STK11 isoform X2 [K07298; EC 2.7.11.1]
  ATG14 (100665309): beclin 1-associated autophagy-related key regulator isoform X1 [K17889]
  RRAGA (100665393): ras-related GTP-binding protein A [K16185]
  100665585: cathepsin L1-like [K01365; EC 3.4.22.15]
  PIK3R4 (100665644): phosphoinositide 3-kinase regulatory subunit 4 [K08333; EC 2.7.11.1]
  TP53INP2 (100665890): tumor protein p53-inducible nuclear protein 2 [K21247]
  ATG4B (100665927): cysteine protease ATG4B [K08342; EC 3.4.22.-]
  ATG2A (100666014): autophagy-related protein 2 homolog A isoform X1 [K17906]
  NRBF2 (100666249): nuclear receptor-binding factor 2 isoform X1 [K21246]
  PIK3CD (100666266): phosphatidylinositol 4,5-bisphosphate 3-kinase catalytic subunit delta isoform [K00922; EC 2.7.1.153]
  VPS33A (100666497): vacuolar protein sorting-associated protein 33A isoform X1 [K20182]
  ZFYVE1 (100666531): zinc finger FYVE domain-containing protein 1 isoform X1 [K17603]
  IGBP1 (100666546): immunoglobulin-binding protein 1 isoform X1 [K17606]
  BNIP3 (100666963): BCL2/adenovirus E1B 19 kDa protein-interacting protein 3 [K15464]
  TSC1 (100667008): hamartin isoform X1 [K07206]
  MAP3K7 (100667170): mitogen-activated protein kinase kinase kinase 7 isoform X2 [K04427; EC 2.7.11.25]
  IRS4 (100667324): LOW QUALITY PROTEIN: insulin receptor substrate 4 [K17446]
  VPS39 (100667342): vam6/Vps39-like protein isoform X2 [K20183]
  100667382: cathepsin L1-like [K01365; EC 3.4.22.15]
  MAP2K1 (100667623): dual specificity mitogen-activated protein kinase kinase 1 [K04368; EC 2.7.12.2]
  RAB1A (100667798): ras-related protein Rab-1A isoform X2 [K07874]
  EIF2AK4 (100668004): eIF-2-alpha kinase GCN2 [K16196; EC 2.7.11.1]
  ATG4A (100668187): cysteine protease ATG4A isoform X2 [K08342; EC 3.4.22.-]
  ERN1 (100668197): serine/threonine-protein kinase/endoribonuclease IRE1 isoform X1 [K08852; EC 2.7.11.1, 3.1.26.-]
  BAD (100668387): bcl2-associated agonist of cell death [K02158]
  ATG4C (100668538): cysteine protease ATG4C isoform X1 [K08342; EC 3.4.22.-]
  MAP1LC3C (100668916): LOW QUALITY PROTEIN: microtubule-associated proteins 1A/1B light chain 3C-like [K10435]
  UBA52 (100669014): ubiquitin-60S ribosomal protein L40 isoform X1 [K02927]
  ATG9B (100669187): LOW QUALITY PROTEIN: autophagy-related protein 9B [K17907]
  DAPK2 (100669221): death-associated protein kinase 2 isoform X1 [K08803; EC 2.7.11.1]
  DAPK1 (100669366): death-associated protein kinase 1 isoform X2 [K08803; EC 2.7.11.1]
  UBB (100669427): polyubiquitin-B [K08770]
  RRAGD (100669526): ras-related GTP-binding protein D [K16186]
  YKT6 (100669697): synaptobrevin homolog YKT6 isoform X1 [K08516]
  DAPK3 (100670001): death-associated protein kinase 3 isoform X2 [K08803; EC 2.7.11.1]
  MLST8 (100670071): target of rapamycin complex subunit LST8 [K08266]
  SMCR8 (100670084): guanine nucleotide exchange protein SMCR8 [K23611]
  CAMKK2 (100670181): LOW QUALITY PROTEIN: calcium/calmodulin-dependent protein kinase kinase 2 [K07359; EC 2.7.11.17]
  WDR45B (100670459): WD repeat domain phosphoinositide-interacting protein 3 [K22991]
  TSC2 (100670924): tuberin isoform X4 [K07207]
  RPS6KB2 (100671034): ribosomal protein S6 kinase beta-2 isoform X1 [K04688; EC 2.7.11.1]
  PRKAA2 (100671280): 5'-AMP-activated protein kinase catalytic subunit alpha-2 isoform X1 [K07198; EC 2.7.11.31]
  AKT1S1 (100671446): proline-rich AKT1 substrate 1 isoform X2 [K16184]
  RHEB (100671462): GTP-binding protein Rheb isoform X1 [K07208]
  TRAF6 (100671471): TNF receptor-associated factor 6 [K03175; EC 2.3.2.27]
  EIF2AK3 (100671700): LOW QUALITY PROTEIN: eukaryotic translation initiation factor 2-alpha kinase 3 [K08860; EC 2.7.11.1]
  RPS27A (100672359): ubiquitin-40S ribosomal protein S27a [K02977]
  STX17 (100672418): syntaxin-17 [K08491]
  HMGB1 (100673297): high mobility group protein B1 [K10802]
  MAPK10 (100673395): mitogen-activated protein kinase 10 isoform X1 [K04440; EC 2.7.11.24]
  RUBCN (100673487): run domain Beclin-1-interacting and cysteine-rich domain-containing protein isoform X1 [K19330]
  EPG5 (100673563): LOW QUALITY PROTEIN: ectopic P granules protein 5 homolog [K23883]
  RAB7A (100674043): ras-related protein Rab-7a isoform X1 [K07897; EC 3.6.5.2]
  MAPK8 (100674229): mitogen-activated protein kinase 8 isoform X1 [K04440; EC 2.7.11.24]
  PRKACA (100674245): cAMP-dependent protein kinase catalytic subunit alpha [K04345; EC 2.7.11.11]
  VPS16 (100674437): LOW QUALITY PROTEIN: vacuolar protein sorting-associated protein 16 homolog [K20180]
  BIRC6 (100674455): baculoviral IAP repeat-containing protein 6 isoform X8 [K10586; EC 2.3.2.23]
  STX7 (100674567): syntaxin-7 [K08488]
  WDFY3 (100674821): WD repeat and FYVE domain-containing protein 3 isoform X5 [K22262]
  BECN1 (100675111): beclin-1 isoform X1 [K08334]
  VAMP8 (100675138): vesicle-associated membrane protein 8 isoform X2 [K08512]
  BCL2 (100675268): apoptosis regulator Bcl-2 [K02161]
  PIK3R3 (100675496): phosphatidylinositol 3-kinase regulatory subunit gamma [K02649]
  PIK3C3 (100675552): phosphatidylinositol 3-kinase catalytic subunit type 3 [K00914; EC 2.7.1.137]
  GABARAPL2 (100675686): gamma-aminobutyric acid receptor-associated protein-like 2 [K08341]
  SQSTM1 (100675905): sequestosome-1 [K14381]
  ATG13 (100676048): autophagy-related protein 13 isoform X2 [K08331]
  ATG10 (100676127): ubiquitin-like-conjugating enzyme ATG10 isoform X1 [K17888]
  PPP2CB (100676230): serine/threonine-protein phosphatase 2A catalytic subunit beta isoform [K04382; EC 3.1.3.16]
  CALCOCO2 (100676240): calcium-binding and coiled-coil domain-containing protein 2 [K21348]
  RB1CC1 (100676265): RB1-inducible coiled-coil protein 1 isoform X1 [K17589]
  TAX1BP1 (100676308): tax1-binding protein 1 isoform X5 [K21347]
  OPTN (100676702): optineurin isoform X1 [K19946]
  AMBRA1 (100676710): activating molecule in BECN1-regulated autophagy protein 1 isoform X1 [K17985]
  TANK (100676764): TRAF family member-associated NF-kappa-B activator isoform X1 [K12650]
  IRS2 (100676904): insulin receptor substrate 2 isoform X3 [K07187]
  RAB33B (100677070): ras-related protein Rab-33B [K07920]
  ULK1 (100677118): LOW QUALITY PROTEIN: serine/threonine-protein kinase ULK1 [K21357; EC 2.7.11.1]
  SH3GLB1 (100677169): endophilin-B1 [K11248]
  MAP1LC3B (100677670): microtubule-associated proteins 1A/1B light chain 3B [K10435]
  104847079: ras-related protein Rab7A-like isoform X1 [K07897; EC 3.6.5.2]
  ATG9A (104847191): autophagy-related protein 9A [K17907]

## Compounds on the reference map, across all species
GDP; GTP; Phosphatidylethanolamine; 1-Phosphatidyl-D-myo-inositol; 1-Phosphatidyl-1D-myo-inositol 3-phosphate; Phosphatidylinositol-3,4,5-trisphosphate

This pathway is Autophagy - animal - Loxodonta africana (African savanna elephant).
KEGG pathway lav04140
Class: Cellular Processes > Transport and catabolism

Autophagy (or macroautophagy) is a cellular catabolic pathway involving in protein degradation, organelle turnover, and non-selective breakdown of cytoplasmic components, which is evolutionarily conserved among eukaryotes and exquisitely regulated. This progress initiates with production of the autophagosome, a double-membrane intracellular structure of reticular origin that engulfs cytoplasmic contents and ultimately fuses with lysosomes for cargo degradation. Autophagy is regulated in response to extra- or intracellular stress and signals such as starvation, growth factor deprivation and ER stress. Constitutive level of autophagy plays an important role in cellular homeostasis and maintains quality control of essential cellular components.

## Related pathways
  MAPK signaling pathway; Protein processing in endoplasmic reticulum; Lysosome; mTOR signaling pathway; AMPK signaling pathway; Insulin signaling pathway
